Tp57577_TGAC_v2_gene11174 targets
Trifolium pratense, PlantRegMap

Method: promoter motif matches that lie in conserved elements or pass the FunTFBS conservation filter

Targets with a functional binding site (FunTFBS) (39):
Tp57577_TGAC_v2_gene10412, Tp57577_TGAC_v2_gene11174, Tp57577_TGAC_v2_gene1169, Tp57577_TGAC_v2_gene14252, Tp57577_TGAC_v2_gene1503, Tp57577_TGAC_v2_gene15669, Tp57577_TGAC_v2_gene16228, Tp57577_TGAC_v2_gene16868, Tp57577_TGAC_v2_gene18360, Tp57577_TGAC_v2_gene18596, Tp57577_TGAC_v2_gene19185, Tp57577_TGAC_v2_gene19800, Tp57577_TGAC_v2_gene19940, Tp57577_TGAC_v2_gene20155, Tp57577_TGAC_v2_gene2209, Tp57577_TGAC_v2_gene23309, Tp57577_TGAC_v2_gene23810, Tp57577_TGAC_v2_gene25607, Tp57577_TGAC_v2_gene2681, Tp57577_TGAC_v2_gene27159, Tp57577_TGAC_v2_gene2717, Tp57577_TGAC_v2_gene2869, Tp57577_TGAC_v2_gene30357, Tp57577_TGAC_v2_gene30946, Tp57577_TGAC_v2_gene31644,
Tp57577_TGAC_v2_gene3165, Tp57577_TGAC_v2_gene31771, Tp57577_TGAC_v2_gene32179, Tp57577_TGAC_v2_gene3302, Tp57577_TGAC_v2_gene34503, Tp57577_TGAC_v2_gene35010, Tp57577_TGAC_v2_gene35288, Tp57577_TGAC_v2_gene4057, Tp57577_TGAC_v2_gene4171, Tp57577_TGAC_v2_gene5293, Tp57577_TGAC_v2_gene7532, Tp57577_TGAC_v2_gene8400, Tp57577_TGAC_v2_gene9162, Tp57577_TGAC_v2_gene9755

Targets with a motif in a conserved element (83):
Tp57577_TGAC_v2_gene10117, Tp57577_TGAC_v2_gene10416, Tp57577_TGAC_v2_gene10443, Tp57577_TGAC_v2_gene10467, Tp57577_TGAC_v2_gene11792, Tp57577_TGAC_v2_gene1190, Tp57577_TGAC_v2_gene1241, Tp57577_TGAC_v2_gene12496, Tp57577_TGAC_v2_gene12632, Tp57577_TGAC_v2_gene12974, Tp57577_TGAC_v2_gene1320, Tp57577_TGAC_v2_gene13326, Tp57577_TGAC_v2_gene13395, Tp57577_TGAC_v2_gene13453, Tp57577_TGAC_v2_gene13460, Tp57577_TGAC_v2_gene13879, Tp57577_TGAC_v2_gene13882, Tp57577_TGAC_v2_gene1399, Tp57577_TGAC_v2_gene14032, Tp57577_TGAC_v2_gene14217, Tp57577_TGAC_v2_gene14910, Tp57577_TGAC_v2_gene15101, Tp57577_TGAC_v2_gene1519, Tp57577_TGAC_v2_gene15561, Tp57577_TGAC_v2_gene16292,
Tp57577_TGAC_v2_gene16843, Tp57577_TGAC_v2_gene1716, Tp57577_TGAC_v2_gene1804, Tp57577_TGAC_v2_gene1829, Tp57577_TGAC_v2_gene18334, Tp57577_TGAC_v2_gene18391, Tp57577_TGAC_v2_gene18722, Tp57577_TGAC_v2_gene19055, Tp57577_TGAC_v2_gene21002, Tp57577_TGAC_v2_gene2130, Tp57577_TGAC_v2_gene21782, Tp57577_TGAC_v2_gene22801, Tp57577_TGAC_v2_gene23528, Tp57577_TGAC_v2_gene23570, Tp57577_TGAC_v2_gene23768, Tp57577_TGAC_v2_gene23787, Tp57577_TGAC_v2_gene24086, Tp57577_TGAC_v2_gene24340, Tp57577_TGAC_v2_gene24556, Tp57577_TGAC_v2_gene26295, Tp57577_TGAC_v2_gene26532, Tp57577_TGAC_v2_gene26947, Tp57577_TGAC_v2_gene2824, Tp57577_TGAC_v2_gene2975, Tp57577_TGAC_v2_gene30198,
Tp57577_TGAC_v2_gene30376, Tp57577_TGAC_v2_gene32015, Tp57577_TGAC_v2_gene32361, Tp57577_TGAC_v2_gene32933, Tp57577_TGAC_v2_gene33261, Tp57577_TGAC_v2_gene34575, Tp57577_TGAC_v2_gene34627, Tp57577_TGAC_v2_gene34976, Tp57577_TGAC_v2_gene35207, Tp57577_TGAC_v2_gene35508, Tp57577_TGAC_v2_gene36581, Tp57577_TGAC_v2_gene37293, Tp57577_TGAC_v2_gene37588, Tp57577_TGAC_v2_gene37772, Tp57577_TGAC_v2_gene37939, Tp57577_TGAC_v2_gene38005, Tp57577_TGAC_v2_gene38226, Tp57577_TGAC_v2_gene38664, Tp57577_TGAC_v2_gene3887, Tp57577_TGAC_v2_gene4140, Tp57577_TGAC_v2_gene4338, Tp57577_TGAC_v2_gene4642, Tp57577_TGAC_v2_gene4711, Tp57577_TGAC_v2_gene4997, Tp57577_TGAC_v2_gene5418,
Tp57577_TGAC_v2_gene5529, Tp57577_TGAC_v2_gene5861, Tp57577_TGAC_v2_gene6461, Tp57577_TGAC_v2_gene6585, Tp57577_TGAC_v2_gene6722, Tp57577_TGAC_v2_gene9397, Tp57577_TGAC_v2_gene9753, Tp57577_TGAC_v2_gene9860
